Ligand: nectin4b
Organism: Danio rerio

Receptors in cell-cell communication lists:
nectin1b (Nectin 1b): listed by ConnectomeDB2025; inferred from the human pair; PMID 11544254, 12011057
zgc:113337: listed by ConnectomeDB2025; inferred from the human pair; PMID 32503945, 37542773